# Lysine degradation - Ferrovibrio terrae
KEGG pathway fer00310
Organism: Ferrovibrio terrae (Prokaryotes > Bacteria > Alphaproteobacteria > Ferrovibrio)
Derived from the reference map by orthology, which does not show that the pathway is active here.
Class: Metabolism > Amino acid metabolism

Reactions
  5-Oxopentanoate <=> Glutarate. 5-Oxopentanoate + NAD+ + H2O <=> Glutarate + NADH + H+ (R02401, EC 1.2.1.20). Catalysed by succinate-semialdehyde dehydrogenase / glutarate-semialdehyde dehydrogenase: FNB15_16840, FNB15_20150, FNB15_12080.
  Glutarate => Glutaryl-CoA. Glutarate + Succinyl-CoA <=> Glutaryl-CoA + Succinate (R13035, EC 2.8.3.-). Catalysed by glutaryl-CoA transferase: FNB15_09675.
  Glutaryl-CoA => Crotonoyl-CoA. Glutaryl-CoA + Electron-transferring flavoprotein <=> Crotonoyl-CoA + Reduced electron-transferring flavoprotein + CO2 (R02488, EC 1.3.8.6). Catalysed by glutaryl-CoA dehydrogenase: FNB15_09670.
  Crotonoyl-CoA => (S)-3-Hydroxybutanoyl-CoA. (S)-3-Hydroxybutanoyl-CoA <=> Crotonoyl-CoA + H2O (R03026, EC 4.2.1.17). Catalysed by enoyl-CoA hydratase: FNB15_04470; 3-hydroxyacyl-CoA dehydrogenase / enoyl-CoA hydratase / 3-hydroxybutyryl-CoA epimerase: FNB15_01810, FNB15_03410.
  (S)-3-Hydroxybutanoyl-CoA <=> Acetoacetyl-CoA. (S)-3-Hydroxybutanoyl-CoA + NAD+ <=> Acetoacetyl-CoA + NADH + H+ (R01975, EC 1.1.1.35). Catalysed by 3-hydroxyacyl-CoA dehydrogenase / enoyl-CoA hydratase / 3-hydroxybutyryl-CoA epimerase: FNB15_01810, FNB15_03410.
  Acetoacetyl-CoA => Acetyl-CoA. 2 Acetyl-CoA <=> CoA + Acetoacetyl-CoA (R00238, EC 2.3.1.9). Catalysed by acetyl-CoA C-acetyltransferase: FNB15_01805, FNB15_04265, FNB15_09770, FNB15_10630, FNB15_02310, FNB15_03440, FNB15_11975, FNB15_20675.
  D-Lysine <=> 6-Amino-2-oxohexanoate (R13034). Catalysed by D-lysine oxidase: FNB15_07395.
  [Dihydrolipoyllysine-residue succinyltransferase] S-glutaryldihydrolipoyllysine => Glutaryl-CoA. Glutaryl-CoA + Enzyme N6-(dihydrolipoyl)lysine <=> CoA + [Dihydrolipoyllysine-residue succinyltransferase] S-glutaryldihydrolipoyllysine (R02571, EC 2.3.1.61). Catalysed by 2-oxoglutarate dehydrogenase E2 component (dihydrolipoamide succinyltransferase): odhB (FNB15_02260).
  Enzyme N6-(dihydrolipoyl)lysine => Enzyme N6-(lipoyl)lysine. Enzyme N6-(dihydrolipoyl)lysine + NAD+ <=> Enzyme N6-(lipoyl)lysine + NADH + H+ (R07618, EC 1.8.1.4). Catalysed by dihydrolipoyl dehydrogenase: lpdA (FNB15_14960), lpdA (FNB15_02250).
  L-Lysine <=> (3S)-3,6-Diaminohexanoate (R00461, EC 5.4.3.2). Catalysed by lysine 2,3-aminomutase: FNB15_14875.
  (S)-5-Amino-3-oxohexanoic acid => Acetoacetate + L-3-Aminobutyryl-CoA. (S)-5-Amino-3-oxohexanoic acid + Acetyl-CoA <=> L-3-Aminobutyryl-CoA + Acetoacetate (R10564, EC 2.3.1.247). Catalysed by 3-keto-5-aminohexanoate cleavage enzyme: FNB15_02800.
  D-Lysine <=> 6-Amino-2-oxohexanoate. D-Lysine + 2-Oxo acid <=> 6-Amino-2-oxohexanoate + D-Amino acid (R02851, EC 2.6.1.21). Catalysed by D-alanine transaminase: FNB15_15025.
  4-Trimethylammoniobutanal => 4-Trimethylammoniobutanoate. 4-Trimethylammoniobutanal + NAD+ + H2O <=> 4-Trimethylammoniobutanoate + NADH + H+ (R03283, EC 1.2.1.3). Catalysed by aldehyde dehydrogenase (NAD+): FNB15_09890, FNB15_15510.
